L-methionine biosynthesis via de novo pathway in Momordica charantia

Class: Amino-acid biosynthesis. Proteins placed by automatic annotation (unreviewed entries).

Sub-pathway: L-homoserine from L-aspartate
Step 1 of 3: aspartate kinase (EC 2.7.2.4). Genes: LOC111011848 (A0A6J1CJ90)
  L-aspartate + ATP = 4-phospho-L-aspartate + ADP [RHEA:23776]
Step 1 of 3: aspartate kinase (EC 2.7.2.4); homoserine dehydrogenase (EC 1.1.1.3). Genes: LOC111012145 (A0A6J1CK23)
  L-aspartate + ATP = 4-phospho-L-aspartate + ADP [RHEA:23776]
  L-homoserine + NADP(+) = L-aspartate 4-semialdehyde + NADPH + H(+) [RHEA:15761]
Step 2 of 3: aspartate-semialdehyde dehydrogenase (EC 1.2.1.11). Genes: LOC111015950 (A0A6J1CZ94)
  L-aspartate 4-semialdehyde + phosphate + NADP(+) = 4-phospho-L-aspartate + NADPH + H(+) [RHEA:24284]
Step 3 of 3: homoserine dehydrogenase (EC 1.1.1.3). Genes: LOC111024068 (A0A6J1DXT0)
  L-homoserine + NADP(+) = L-aspartate 4-semialdehyde + NADPH + H(+) [RHEA:15761]

Sub-pathway: L-methionine from L-homocysteine (MetE route)
Step 1 of 1: 5-methyltetrahydropteroyltriglutamate--homocysteine S-methyltransferase (EC 2.1.1.14). Genes: A0A0S2IAX6, LOC111016496 (A0A6J1D1J0), LOC111021702 (A0A6J1DLN4), LOC111022481 (A0A6J1DPZ8)
  5-methyltetrahydropteroyltri-L-glutamate + L-homocysteine = tetrahydropteroyltri-L-glutamate + L-methionine [RHEA:21196]
